EMBL GEMs Rhodococcus triatomae BKS 15 14: Membrane bioenergetics
Organism: Rhodococcus triatomae BKS 15 14
3 reactions and 1 gene.
The model file names no subsystems; reactions are grouped by the subsystem or pathway that their identifiers have in BiGG, VMH, KEGG or MetaCyc, so a group may be only a fragment of its pathway.

reaction | equation | compartment | EC | gene rule | PMID
FMNRy: FMN reductase  NADPH dependent | FMN + H+ + NADPH -> NADP+ + Flavin mononucleotide reduced | cytosol | - | - | -
NADH4: NADH dehydrogenase  Menaquinone 7  no proton | H+ + NADH + Menaquinone 7 -> NAD+ + Menaquinol 7 | cytosol | - | WP_007535863.1 | -
NTR3B: Nitrate reductase | 2 H+ [cytosol] + Nitrate [cytosol] + Menaquinol 7 [cytosol] -> H2O [cytosol] + Nitrite [cytosol] + 2 H+ [extracellular space] + Menaquinone 7 [cytosol] | several | - | - | -